Organism: Rattus norvegicus (translated from human by orthology)

Regulation collected from pathway and interaction resources:
A6JH03 activates (majority of sources) or inhibits [this gene product] [ELM, PhosphoSite, SIGNOR, SPIKE, iPTMnet; PMID 23291182, 17535851]
Nek2l1 activates (majority of sources) or inhibits [this gene product] [ELM, PhosphoSite, SIGNOR, SPIKE, iPTMnet; PMID 23291182, 17535851]
A6J4J4 acts on [this gene product] [SPIKE; PMID 17525332]
Plk1 activates [this gene product] [SIGNOR; PMID 23291182]
Binding partners, no direction known: A0A8I6GL70 [HPRD, SPIKE; PMID 16713569, 17145710]

Target: Cntrob
Identifier: B2BKY8